Fatty acid biosynthesis in Pontibacter ummariensis

Class: Lipid metabolism. Proteins placed by automatic annotation (unreviewed entries).

Member: beta-ketoacyl-[acyl-carrier-protein] synthase III (EC 2.3.1.180). Genes: fabH (SAMN06296052_109130, A0A239FTX7), fabH (SAMN06296052_13059, A0A239KQZ9)
  malonyl-[ACP] + acetyl-CoA + H(+) = 3-oxobutanoyl-[ACP] + CO2 + CoA [RHEA:12080]
Member: 3-oxoacyl-[acyl-carrier-protein] reductase (EC 1.1.1.100). Genes: SAMN06296052_10471 (A0A239D702)
  a (3R)-hydroxyacyl-[ACP] + NADP(+) = a 3-oxoacyl-[ACP] + NADPH + H(+) [RHEA:17397]
Member: beta-ketoacyl-[acyl-carrier-protein] synthase I (EC 2.3.1.41); beta-ketoacyl-[acyl-carrier-protein] synthase II (EC 2.3.1.179). Genes: SAMN06296052_106132 (A0A239EEH6)
  a fatty acyl-[ACP] + malonyl-[ACP] + H(+) = a 3-oxoacyl-[ACP] + holo-[ACP] + CO2 [RHEA:22836]
  (9Z)-hexadecenoyl-[ACP] + malonyl-[ACP] + H(+) = 3-oxo-(11Z)-octadecenoyl-[ACP] + holo-[ACP] + CO2 [RHEA:55040]
Other members. Genes: SAMN06296052_102329 (A0A239C3V2), acpP (SAMN06296052_106131, A0A239EGH1)
